MapMan bin: Protein biosynthesis > ribosome biogenesis > large ribosomal subunit (LSU)
Species: Brassica napus
Database: MapMan bin assignment (PLAZA 5.0)
Identifier: 17.1.2
Parent bin: Protein biosynthesis > ribosome biogenesis
Child terms with annotated genes: Protein biosynthesis > ribosome biogenesis > large ribosomal subunit (LSU) > LSU proteome (520); Protein biosynthesis > ribosome biogenesis > large ribosomal subunit (LSU) > LSU processome (161)

Protein biosynthesis > ribosome biogenesis > large ribosomal subunit (LSU) > LSU proteome (520):
C02p00590 A02p26540 C03p31760 A08p20820 C09p48280 A09p59190 A09p43050 A09p59900 C04p65720 A05p36540 C06p19080 C05p52640 A05p16890 A09p06750 C03p15060 C03p89300 C07p20470 A08p24370 A05p30880 A04p28770 A02p35960 C07p11160 C01p40440 C06p14560 A09p46430
A02p14230 C05p02650 A03p26000 A05p39520 C03p58920 C06p36820 C06p38690 C03p22370 A02p27170 A03p00940 C09p01070 C06p33430 C09p75570 A10p17880 C03p65860 C04p70430 A06p45510 A07p29470 C08p45810 C07p42380 A07p24710 C07p56920 A06p39240 C04p33810 A03p43960
C07p49480 A05p32850 A03p55640 A04p01750 C03p42400 C04p36730 C08p42480 C07p02170 A03p50400 A02p09850 A07p32550 C03p47100 C07p10490 A04p28410 C05p56830 C09p15400 A10p18390 C07p46220 C09p23620 C04p36580 A10p00790 C09p74000 A02p26800 A06p37340 A09p68500
A07p09050 C06p38040 A03p40800 C03p26600 C09p14830 C03p54310 A09p68540 C03p28920 C08p49290 A07p43170 C08p10180 A02p38170 A02p38880 C09p73800 A07p13920 A06p06370 A08p24780 C04p67360 C05p01460 C02p42970 A08p19680 C04p23940 C09p25070 C03p24100 A09p19770
A07p27770 A01p08620 A07p31480 A03p22110 A08p32020 C02p35220 A08p37580 C09p03890 A01p35720 C09p53400 C01p38430 A07p01010 C09p01770 C02p43980 C03p90560 C05p12070 C08p24940 A09p06450 C05p61620 C09p36430 C03p01220 A04p30510 C04p24070 C03p00100 A06p05380
C03p41610 C06p25660 C01p25860 C02p26600 A03p34200 A04p04640 A01p18230 A04p02120 A09p54690 C04p10350 C07p29670 A02p23200 C04p33370 A05p45070 A09p67830 C07p41130 C06p44600 A04p30440 A03p51050 C09p49130 BNapus_Darmor_BZH_scaffold_78p00840 A03p26480 C05p49560 C09p05920 A07p05980
C05p58550 A06p18720 C02p58290 C02p46600 C01p42020 BNapus_Darmor_BZH_scaffold_38p00650 A03p19170 A08p30360 A07p33990 A03p31650 A06p45530 C03p43540 A09p13000 C09p54150 C02p15050 A09p41490 C07p29030 C05p16810 A03p34220 C03p26180 A03p66840 A08p22290 A09p12510 C02p14390 A10p33030
C05p58770 A07p01460 C04p12000 C07p14020 A03p20750 C06p26640 C08p42470 A02p19060 C01p23230 C09p04930 C06p21630 A06p45930 C07p39100 C04p27360 C08p13120 C09p28100 A03p39710 C07p48210 C04p47300 C07p02920 A10p14720 A08p37740 C02p31830 A08p34460 A09p20400
A03p48190 C04p04470 A01p38020 C08p53110 C02p48290 C04p66070 A09p65410 A02p16020 C04p00240 C05p22490 A09p68900 C06p21240 C07p49950 C02p36970 A03p64080 C03p43790 A03p57080 C08p09820 A01p06300 C03p54620 C05p01420 C08p38790 C08p53470 A06p33390 A07p18270
A02p08950 A01p30310 A04p21000 A05p26560 A08p27620 C03p76840 A07p02640 A03p49700 A09p62280 A02p34330 C07p39400 C08p43330 A03p19950 C08p29050 A07p20290 A07p11830 A01p10750 A01p40870 C03p48120 A08p13140 C04p58210 C03p54640 C07p21400 C06p26250 A09p04610
C08p18690 A09p33240 A02p16730 C06p51860 C08p53150 A10p01490 A03p36130 C07p61540 C02p56790 A09p59180 A09p52520 C01p30400 A09p55790 A06p40490 A03p35880 C08p21820 C04p40390 C01p20230 A05p00320 C08p49380 C01p06940 C07p17780 A04p29950 A05p19090 A05p09660
A03p34810 A01p31600 A03p33600 A06p46390 C03p37960 A01p17490 A02p27850 C08p34540 A01p32940 A10p32870 A02p19240 C02p38800 C01p10090 A02p38790 A03p31150 A03p24680 A02p37700 C03p53150 A03p51500 A09p38530 C03p23390 C04p39170 C08p13030 A04p04670 A09p48760
A07p37040 A08p34410 A05p24030 C06p36650 A07p35990 C08p31080 A05p09650 A09p46720 C02p52720 A07p21610 C04p37070 C06p30720 A01p24380 A01p02610 C04p67880 A03p20500 C08p28770 C02p42230 A03p38880 A06p14580 A09p28710 C03p76280 C06p48160 C02p35750 C05p07640
A04p21080 C03p43300 C06p43540 C08p49320 A03p13230 A01p22570 C01p22050 A08p36910 C07p02130 C01p49810 A07p21800 C07p02620 A06p38930 A05p06920 A05p41320 A02p31810 A03p10760 A07p26840 A04p07730 C04p30390 C08p34020 A03p35940 C05p62810 A09p65330 C07p45570
C07p41170 C05p47780 C06p42850 A05p04230 A09p18840 C02p54810 C09p04060 C02p23040 C06p29490 A02p38760 C03p52240 A07p31400 A05p43060 C08p21430 C09p13710 C06p33650 C04p56780 A02p08620 C07p37540 C07p54980 A04p26410 C04p56890 A04p19580 C05p46810 C08p27890
C03p49690 C06p36060 C09p14840 C08p30470 C03p24390 C08p52170 A09p05460 A04p13510 A08p02200 C01p49850 C09p25760 C05p60570 C08p42690 A08p28270 C03p30990 C05p07770 C03p43580 A08p26310 C09p28590 A04p00490 A10p14050 C05p58450 C02p10880 A09p51230 C05p00830
C02p58280 A09p45690 A06p37280 A05p39420 C04p08190 A07p25030 C08p37590 A05p03770 A06p10300 C01p11900 C02p49200 A10p02900 C07p59020 A08p22070 C03p38660 C03p73750 A06p08580 C02p26740 C05p61670 A06p06300 C07p30260 C03p41590 A03p22150 C08p22710 A09p22340
A07p36150 C04p05000 A02p29340 BNapus_Darmor_BZH_scaffold_117p00030 A07p18340 A04p33210 C09p30020 C08p24010 C06p07500 A03p44230 A07p07390 C07p24040 A03p24250 A01p39120 A09p05440 C01p12710 A09p23280 A09p01700 C07p31680 A03p61160 A05p33400 C04p70900 A01p16240 A03p42650 C01p31250
A07p06900 A08p11590 A03p50130 A01p10080 C05p26150 A05p39720 A08p18370 A01p25020 A05p34810 A08p20540 C06p13870 C07p48720 A07p39930 C02p31560 C04p32400 A09p48190 C03p93360 A04p32720 A04p02410 A03p49690 C08p16590 C02p58340 A06p28010 C06p12880 A03p22440
C03p40800 A09p51820 C04p55190 A08p13480 A01p42310 A08p12650 C05p50400 C04p63820 C08p35280 A03p58940 A09p03840 A01p42240 C03p80330 C07p53880 A04p04230 C07p13970 C06p43400 A10p01450 A10p06730 C04p41400 C02p48300 C03p15500 C05p41130 A06p44540 A03p66950
A02p16090 C07p04950 C03p12360 C02p27990 A04p06150 C09p07170 C08p00210 C03p26220 C09p07490 C01p45470 A01p20550 A03p47590 A03p43250 A07p31040 A09p21930 A05p08360 A06p01920 C01p28070 A09p11670 C01p02900

Protein biosynthesis > ribosome biogenesis > large ribosomal subunit (LSU) > LSU processome (161):
A01p06860 A01p17840 A01p21380 A01p23250 A01p24930 A01p31440 A01p32500 A02p09450 A02p11600 A02p14000 A02p15310 A03p06110 A03p06670 A03p20330 A03p21000 A03p25010 A03p35040 A03p42870 A03p48520 A04p04340 A04p04430 A04p16150 A04p16990 A04p18800 A04p20690
A04p21520 A04p29140 A04p30810 A05p01680 A05p05190 A05p05210 A05p08010 A05p08950 A05p21790 A05p25720 A05p26040 A05p41150 A06p01380 A06p06930 A06p18570 A06p28420 A07p02490 A07p08780 A07p12440 A07p33070 A07p38620 A07p44270 A08p25140 A08p26810 A08p35180
A08p36740 A09p01120 A09p07440 A09p14060 A09p15160 A09p36980 A09p39090 A09p44970 A09p48510 A09p48620 A09p56240 A09p58230 A10p01520 A10p03140 A10p07730 A10p10270 A10p13110 A10p29890 A10p30010 A10p31500 BNapus_Darmor_BZH_scaffold_109p00270 C01p07630 C01p22640 C01p28890 C01p31140
C01p40070 C01p41660 C02p02000 C02p02670 C02p07790 C02p15590 C02p15740 C02p19350 C02p22490 C02p22530 C02p22540 C02p22550 C02p35790 C02p36580 C03p07100 C03p07700 C03p23890 C03p24670 C03p24730 C03p29850 C03p31060 C03p42620 C03p52650 C03p59050 C03p65390
C03p73140 C03p75750 C04p01940 C04p06060 C04p06100 C04p09670 C04p11060 C04p36670 C04p36860 C04p50630 C04p54110 C04p56520 C04p66350 C04p68230 C05p01490 C05p02190 C05p02910 C05p08410 C05p13900 C05p25340 C05p28100 C05p36450 C05p37300 C05p38660 C05p40010
C05p45100 C05p46930 C05p60340 C06p00390 C06p00420 C06p08670 C06p14330 C06p39330 C06p46800 C06p53020 C07p04660 C07p13620 C07p17100 C07p18390 C07p26410 C07p46610 C07p48580 C08p00260 C08p01410 C08p08900 C08p11420 C08p24150 C08p27050 C08p30800 C08p30960
C08p39190 C08p41530 C09p01200 C09p08350 C09p16950 C09p18360 C09p42410 C09p46870 C09p70260 C09p70420 C09p72190
